Organism: Corallococcus carmarthensis. Proteins placed by automatic annotation (unreviewed entries).

Sub-pathway: glutathione from L-cysteine and L-glutamate
Step 2 of 2: glutathione synthase (EC 6.3.2.3). Genes: gshB (D7X32_42000, A0A3A8JRR2)
  gamma-L-glutamyl-L-cysteine + glycine + ATP = glutathione + ADP + phosphate + H(+) [RHEA:13557]

Pathway: glutathione biosynthesis (sulfur metabolism) in Corallococcus carmarthensis.
